Glycine, serine, alanine, and threonine metabolism in Uliginosibacterium gangwonense DSM 18521
Subsystem of EMBL GEMs Uliginosibacterium gangwonense DSM 18521, a genome-scale metabolic model of Uliginosibacterium gangwonense DSM 18521. It holds 4 reactions and 5 genes.
The model file names no subsystems; reactions are grouped by the subsystem or pathway that their identifiers have in BiGG, VMH, KEGG or MetaCyc, so a group may be only a fragment of its pathway.

- L-2-Amino-3-oxobutanoate + CoA → Acetyl-CoA + Glycine in the cytosol. Glycine C acetyltransferase  irreversible (EC 2.3.1.37), encoded by WP_018608770.1.
- L-Homoserine + NAD+ ⇌ L-Aspartate 4-semialdehyde + H+ + NADH in the cytosol. HSDx (EC 1.1.1.3), encoded by WP_018609677.1.
- L-Allo-threonine → Acetaldehyde + Glycine in the cytosol. L-allo-Threonine Aldolase (EC 4.1.2.5), encoded by WP_018608888.1 or WP_018610367.1.
- L-Threonine → Acetaldehyde + Glycine in the cytosol. Threonine aldolase (EC 4.1.2.5), encoded by WP_018608888.1 or WP_018609133.1 or WP_018610367.1.